Organism: Danio rerio

Inferred computationally, by protein orthology, from the curated human pathway; names of forms and residue numbers follow that pathway's proteins.

Steps, following the curated links (steps without a link are placed after those that make their inputs):

Reaction 1: Association of Cyclin A:Cdk2 with Cdh1
Equation: CCNA:p-T160-CDK2 + Cdh1:phospho-APC/C complex → Cyclin A:phospho-Cdk(Thr 160):Cdh1:phosho-APC/C complex
Compartment: nucleoplasm
Where:
  CCNA:p-T160-CDK2 = complex of p-T160-CDK2 (cdk2), CCNA
  p-T160-CDK2 (cdk2): with O-phospho-L-threonine at 160
  CCNA = any of CCNA1, CCNA2
  Cdh1:phospho-APC/C complex = complex of phosphorylated anaphase promoting complex (APC/C), fzr1a
  phosphorylated anaphase promoting complex (APC/C) = complex of CDC26, Ghost homologue of ANAPC16, CDC23, anapc11, CDC16, Ghost homologue of UBE2C, anapc10, ube2d1b, anapc15, ANAPC7, CDC27, UBE2S, Ghost homologue of ANAPC4, ANAPC1, ANAPC2, Ghost homologue of ANAPC5, ube2e2
  Cyclin A:phospho-Cdk(Thr 160):Cdh1:phosho-APC/C complex = complex of CCNA:p-T160-CDK2, Cdh1:phospho-APC/C complex
Evidence (PubMed): 11340163
Leads to: step 2

Reaction 2: Phosphorylation of Cdh1 by Cyclin A:Cdk2
Equation: Cyclin A:phospho-Cdk(Thr 160):Cdh1:phosho-APC/C complex + ATP → ADP + Cyclin A:phospho-Cdk2(Thr 160):phospho-Cdh1:phospho-APC/C complex
Compartment: nucleoplasm
Catalyst: Cyclin A:phospho-Cdk(Thr 160):Cdh1:phosho-APC/C complex, cyclin-dependent protein serine/threonine kinase activity (active unit: p-T160-CDK2 (cdk2)) (EC 2.7.11.22)
Where:
  Cyclin A:phospho-Cdk2(Thr 160):phospho-Cdh1:phospho-APC/C complex = complex of CCNA:p-T160-CDK2, phospho-Cdh1:phospho-APC/C complex
  phospho-Cdh1:phospho-APC/C complex = complex of phosphorylated anaphase promoting complex (APC/C), phospho-fzr1a {phosphorylated residue}
Evidence (PubMed): 10548110
Leads to: step 3
Leads on, in another pathway, to: Dephosphorylation of phospho-Cdh1

Reaction 3: Dissociation of phospho-Cdh1 from the APC/C complex
Equation: phospho-Cdh1:phospho-APC/C complex → phosphorylated anaphase promoting complex (APC/C) + phospho-fzr1a {phosphorylated residue}
Compartment: nucleoplasm
Evidence (PubMed): 10548110

Reaction 4: Association of Emi1 with Cdh1
Equation: Cdh1 + FBXO5 → Emi1:Cdh1 complex
Compartment: nucleoplasm
Where:
  Cdh1 = any of phospho-fzr1a {phosphorylated residue}, fzr1a
  Emi1:Cdh1 complex = complex of Cdh1, FBXO5
Evidence (PubMed): 11988738
Leads to: Phosphorylation of Emi1
Leads on, in another pathway, to: Phosphorylation of the Emi1 DSGxxS degron by Plk1; Phosphorylation of the Emi1 DSGxxS degron by Cyclin B:Cdc2

Reaction 5: Association of Emi1 with Cdc20
Equation: CDC20 + FBXO5 → Emi1:Cdc20 complex
Compartment: nucleoplasm
Where:
  Emi1:Cdc20 complex = complex of CDC20, FBXO5
Evidence (PubMed): 14743218, 11988738
Leads to: Phosphorylation of Emi1
Leads on, in another pathway, to: Phosphorylation of the Emi1 DSGxxS degron by Plk1; Phosphorylation of the Emi1 DSGxxS degron by Cyclin B:Cdc2

Reaction 6: Phosphorylation of Cdh1 by Cyclin B1:Cdc2
Equation: fzr1a + ATP → ADP + phospho-fzr1a {phosphorylated residue}
Compartment: nucleoplasm
Catalyst: CCNB1:p-T161-CDK1, cyclin-dependent protein serine/threonine kinase activity (EC 2.7.11.22)
Where:
  CCNB1:p-T161-CDK1 = complex of p-T161-CDK1 (cdk1), CCNB1
  p-T161-CDK1 (cdk1): with O-phospho-L-threonine at 161
Evidence (PubMed): 11598127
Follows, from another pathway: Dephosphorylation of nuclear Cyclin B1:phospho-Cdc2 (Thr 14, Tyr15) complexes by Cdc25 phosphatases
Leads on, in another pathway, to: Dephosphorylation of phospho-Cdh1

Participating genes (sub-pathways included) (31): A0A0N4SUD2, U3JAH9, anapc1, anapc10, anapc11, anapc15, anapc2, anapc7, bub1ba, ccna1, ccna2, ccnb1, cdc16, cdc20, cdc23, cdc26, cdc27, cdk1, cdk2, cul1a, fbxo5, fzr1a, mad2l1, plk1, rps27a, skp1, uba52, ubc, ube2d1b, ube2e2, ube2s

Pathway: Regulation of APC/C activators between G1/S and early anaphase
Reactome R-DRE-176408; GO: regulation of anaphase-promoting complex-dependent catabolic process (GO:1905784)

Parent pathway: APC/C-mediated degradation of cell cycle proteins
Contains the pathways:
- Phosphorylation of Emi1
- SCF-beta-TrCP mediated degradation of Emi1
- Inhibition of the proteolytic activity of APC/C required for the onset of anaphase by mitotic spindle checkpoint components

Evidence (PubMed): 15678131, 10465783, 16508672, 12049731, 12208841